Organism: Setaria italica
Source: PlantRegMap
Method: promoter scan with the factor's binding motif, no further support

Genes with the motif in their promoter (295):
Seita.2G274000, Seita.3G274200, Seita.9G026800, Seita.1G317700, Seita.1G248000, Seita.1G330800, Seita.3G257900, Seita.7G272200, Seita.1G214600, Seita.1G102200, Seita.6G189200, Seita.9G348500, Seita.5G304700, Seita.2G360700, Seita.4G278900, Seita.6G154400, Seita.9G100400, Seita.3G080200, Seita.4G261800, Seita.2G368400, Seita.9G277500, Seita.3G388400, Seita.1G219600, Seita.9G350200, Seita.7G205100,
Seita.5G322600, Seita.9G203800, Seita.5G453300, Seita.8G212000, Seita.5G068400, Seita.3G033000, Seita.2G163200, Seita.2G373600, Seita.5G269300, Seita.8G199800, Seita.5G381600, Seita.8G033000, Seita.4G120300, Seita.2G084500, Seita.7G052300, Seita.5G427700, Seita.4G065200, Seita.4G061100, Seita.6G071900, Seita.9G454900, Seita.5G037700, Seita.8G141900, Seita.7G053100, Seita.5G366400, Seita.7G022400,
Seita.8G058200, Seita.4G145400, Seita.8G211600, Seita.5G198000, Seita.9G328900, Seita.9G174800, Seita.9G218500, Seita.4G289000, Seita.8G061200, Seita.9G025000, Seita.7G017200, Seita.6G103100, Seita.6G060400, Seita.1G376400, Seita.5G442400, Seita.5G050200, Seita.3G235300, Seita.7G013000, Seita.2G185700, Seita.3G288200, Seita.5G199400, Seita.9G459700, Seita.8G097700, Seita.1G354700, Seita.5G273100,
Seita.3G130300, Seita.3G363700, Seita.4G165200, Seita.9G495400, Seita.3G084900, Seita.4G159500, Seita.2G046400, Seita.9G444300, Seita.6G194800, Seita.6G221300, Seita.7G031900, Seita.1G005800, Seita.3G347100, Seita.6G050500, Seita.1G196400, Seita.5G082900, Seita.6G222200, Seita.8G129400, Seita.1G148400, Seita.7G314000, Seita.4G050000, Seita.3G072600, Seita.6G148300, Seita.5G035000, Seita.7G237700,
Seita.3G150500, Seita.4G073900, Seita.3G002300, Seita.9G211800, Seita.4G065100, Seita.4G089100, Seita.5G315800, Seita.8G211700, Seita.5G265000, Seita.7G065400, Seita.9G361700, Seita.4G243100, Seita.9G357600, Seita.8G147100, Seita.5G467800, Seita.5G054400, Seita.2G363500, Seita.2G002400, Seita.8G175200, Seita.5G364100, Seita.7G240200, Seita.8G114300, Seita.8G148300, Seita.3G392900, Seita.4G140300,
Seita.2G163800, Seita.2G275200, Seita.6G138700, Seita.5G445600, Seita.2G067800, Seita.7G010800, Seita.3G336600, Seita.2G131800, Seita.9G444100, Seita.4G075000, Seita.5G350000, Seita.1G131500, Seita.5G323800, Seita.9G095800, Seita.9G337400, Seita.1G015800, Seita.9G023700, Seita.2G092100, Seita.4G096500, Seita.4G093100, Seita.4G137100, Seita.5G121200, Seita.3G243500, Seita.1G374800, Seita.9G239700,
Seita.6G206400, Seita.7G065500, Seita.9G100200, Seita.7G301300, Seita.7G305600, Seita.6G243900, Seita.8G008600, Seita.9G480200, Seita.2G204200, Seita.9G097800, Seita.4G261900, Seita.9G385900, Seita.4G169600, Seita.8G155000, Seita.1G208100, Seita.5G104100, Seita.3G366500, Seita.8G247300, Seita.5G178900, Seita.1G070200, Seita.9G523000, Seita.2G118400, Seita.8G249600, Seita.8G139300, Seita.7G059300,
Seita.2G104000, Seita.1G136500, Seita.6G176900, Seita.2G060400, Seita.4G219900, Seita.2G430000, Seita.5G182300, Seita.9G063500, Seita.2G128700, Seita.5G050000, Seita.6G058300, Seita.8G170700, Seita.4G128900, Seita.6G150500, Seita.2G187000, Seita.5G066200, Seita.2G237900, Seita.5G012800, Seita.4G129500, Seita.5G069100, Seita.7G216400, Seita.9G094600, Seita.8G081900, Seita.3G340300, Seita.5G020900,
Seita.8G214300, Seita.4G024200, Seita.8G141200, Seita.8G093800, Seita.5G134000, Seita.4G104200, Seita.6G130000, Seita.2G199700, Seita.2G091400, Seita.2G139000, Seita.2G378700, Seita.5G373900, Seita.1G189500, Seita.9G447700, Seita.9G463500, Seita.6G061500, Seita.1G264700, Seita.5G177600, Seita.9G529800, Seita.3G311700, Seita.6G123500, Seita.7G074100, Seita.2G235900, Seita.5G278200, Seita.9G554000,
Seita.2G103800, Seita.2G030600, Seita.2G271400, Seita.5G176600, Seita.9G189400, Seita.9G025800, Seita.6G141700, Seita.8G058100, Seita.3G218100, Seita.1G236600, Seita.6G067700, Seita.3G239000, Seita.6G222600, Seita.1G136100, Seita.9G085600, Seita.6G204900, Seita.6G040200, Seita.7G234400, Seita.6G022100, Seita.7G314100, Seita.5G344500, Seita.1G316100, Seita.7G194200, Seita.2G312900, Seita.1G015700,
Seita.9G495500, Seita.1G033800, Seita.6G129500, Seita.9G024700, Seita.3G368400, Seita.9G398000, Seita.3G309000, Seita.3G045100, Seita.2G077100, Seita.5G431000, Seita.7G148600, Seita.6G248400, Seita.2G191100, Seita.2G159600, Seita.3G000400, Seita.5G336800, Seita.2G428600, Seita.9G304000, Seita.9G336000, Seita.1G236800, Seita.9G252400, Seita.7G230700, Seita.9G056200, Seita.7G151200, Seita.3G190000,
Seita.2G124900, Seita.6G045000, Seita.9G100100, Seita.6G227500, Seita.2G404400, Seita.5G374000, Seita.5G130700, Seita.2G203700, Seita.2G118300, Seita.2G223000, Seita.9G195400, Seita.7G083000, Seita.2G174900, Seita.5G042200, Seita.7G172700, Seita.4G162700, Seita.7G117600, Seita.5G262000, Seita.3G052700, Seita.1G016200

Regulon: Seita.5G143700 targets
